Tetrahydrofolate biosynthesis in Cellulomonas marina

Class: Cofactor biosynthesis. Proteins placed by automatic annotation (unreviewed entries).

Sub-pathway: 2-amino-4-hydroxy-6-hydroxymethyl-7,8-dihydropteridine diphosphate from 7,8-dihydroneopterin triphosphate
Step 4 of 4: 2-amino-4-hydroxy-6-hydroxymethyldihydropteridine diphosphokinase (EC 2.7.6.3); dihydroneopterin aldolase (EC 4.1.2.25). Genes: SAMN05421867_10395 (A0A1I0WPA0)
  6-hydroxymethyl-7,8-dihydropterin + ATP = (7,8-dihydropterin-6-yl)methyl diphosphate + AMP + H(+) [RHEA:11412]
  7,8-dihydroneopterin = 6-hydroxymethyl-7,8-dihydropterin + glycolaldehyde [RHEA:10540]

Sub-pathway: 7,8-dihydrofolate from 2-amino-4-hydroxy-6-hydroxymethyl-7,8-dihydropteridine diphosphate and 4-aminobenzoate
Step 1 of 2: dihydropteroate synthase (EC 2.5.1.15). Genes: SAMN05421867_10396 (A0A1I0WM47)
  (7,8-dihydropterin-6-yl)methyl diphosphate + 4-aminobenzoate = 7,8-dihydropteroate + diphosphate [RHEA:19949]

Not placed at a step:
Other members. Genes: SAMN05421867_101404 (A0A1I0VI52)
